Protein modification > targeting peptide maturation > mitochondrion > IMP inner mitochondrial membrane signal peptidase heterodimer
Helianthus annuus, MapMan bin assignment (PLAZA 5.0)

Identifier: 18.11.2.1
Parent bin: Protein modification > targeting peptide maturation > mitochondrion
Child terms with annotated genes: Protein modification > targeting peptide maturation > mitochondrion > IMP inner mitochondrial membrane signal peptidase heterodimer > component IMP1 (3); Protein modification > targeting peptide maturation > mitochondrion > IMP inner mitochondrial membrane signal peptidase heterodimer > component IMP2 (2)

Protein modification > targeting peptide maturation > mitochondrion > IMP inner mitochondrial membrane signal peptidase heterodimer > component IMP1 (3):
HanXRQChr01g0021771 HanXRQChr04g0118291 HanXRQChr12g0373351

Protein modification > targeting peptide maturation > mitochondrion > IMP inner mitochondrial membrane signal peptidase heterodimer > component IMP2 (2):
HanXRQChr01g0005961, HanXRQChr11g0342121
